Target: MBOAT4
Organism: Homo sapiens
Evidence: text mining, prediction, high-throughput screens or automatic expansion of pathway diagrams; not curated as such by hand
Identifier: Q96T53
Protein name: Membrane-bound ghrelin O-acyltransferase MBOAT4

Text-mined or predicted regulation:
Transcription factors without a cited paper, each regulates transcription of MBOAT4: FOXJ2 [ReMap, DoRothEA confidence D]; SETDB1 [ENCODE-proximal]

Intercellular roles and location: intracellular, transmembrane